Pathway: Biotin metabolism - Cronobacter turicensis
KEGG pathway ctu00780
Organism: Cronobacter turicensis (Prokaryotes > Bacteria > Enterobacteria > Cronobacter)
Genes are placed on KEGG's reference pathway by orthology. The organism may not use every step.
Class: Metabolism > Metabolism of cofactors and vitamins

Biotin (vitamin H or vitamin B7) is the essential cofactor of biotin-dependent carboxylases, such as pyruvate carboxylase and acetyl-CoA carboxylase. Mammals cannot synthesize biotin, while in bacteria, fungi, and plants it is synthesized from pimelate thioester through different pathways. In E. coli and many organisms, pimelate thioester is derived from malonyl-ACP. The pathway starts with the methylation to malonyl-ACP methyl ester, followed by the fatty acid chain elongation cycle to form pimeloyl-ACP methyl ester, which is then demethylated to form pimeloyl-ACP. Pimeloyl-ACP is converted to biotin through the final four steps in the biotin bicyclic ring assembly, which are conserved among biotin-producing organisms. In B. subtilis, biotin is derived from pimeloyl-ACP formed by oxidative cleavage of long-chain acyl-ACPs. Some bacteria synthesize biotin from pimeloyl-CoA derived from pimelate. Biotin is covalently attached to biotin-dependent carboxylase by biotin protein ligase, also known as holocarboxylase synthase in mammals, to form an active holocarboxylase. After degradation of the biotinylated carboxylase into biocytin, it is further degraded by biotinidase to release free biotin, which is recycled in holocarboxylase synthesis. Biotin is catabolized by beta-oxidation of the valeric acid side chain or oxidation of sulfur in the heterocyclic ring.

[Pimeloyl-ACP biosynthesis, BioC-BioH pathway, malonyl-ACP => pimeloyl-ACP (module M00572, complete in this genome)]
(1) Malonyl-[acyl-carrier protein] => Malonyl-[acp] methyl ester. S-Adenosyl-L-methionine + Malonyl-[acyl-carrier protein] <=> S-Adenosyl-L-homocysteine + Malonyl-[acp] methyl ester (R09543, EC 2.1.1.197). Catalysed by malonyl-CoA O-methyltransferase: bioC (CTU_13740).
(2) Malonyl-[acp] methyl ester => 3-Ketoglutaryl-[acp] methyl ester. Malonyl-[acp] methyl ester + Malonyl-[acyl-carrier protein] <=> 3-Ketoglutaryl-[acp] methyl ester + CO2 + Acyl-carrier protein (R10115, EC 2.3.1.179, 2.3.1.41). Catalysed by 3-oxoacyl-[acyl-carrier-protein] synthase I: fabB (CTU_29510), CTU_40010; 3-oxoacyl-[acyl-carrier-protein] synthase II: fabF (CTU_16740), CTU_40040.
(3) 3-Ketoglutaryl-[acp] methyl ester => 3-Hydroxyglutaryl-[acp] methyl ester. 3-Ketoglutaryl-[acp] methyl ester + NADPH + H+ <=> 3-Hydroxyglutaryl-[acp] methyl ester + NADP+ (R10116, EC 1.1.1.100). Catalysed by 3-oxoacyl-[acyl-carrier protein] reductase: fabG (CTU_16720), CTU_26310, CTU_26320, fabG (CTU_40030).
(4) 3-Hydroxyglutaryl-[acp] methyl ester => Enoylglutaryl-[acp] methyl ester. 3-Hydroxyglutaryl-[acp] methyl ester <=> Enoylglutaryl-[acp] methyl ester + H2O (R10117, EC 4.2.1.59). Catalysed by 3-hydroxyacyl-[acyl-carrier-protein] dehydratase: fabZ (CTU_08080).
(5) Enoylglutaryl-[acp] methyl ester => Glutaryl-[acp] methyl ester. Enoylglutaryl-[acp] methyl ester + NADPH + H+ <=> Glutaryl-[acp] methyl ester + NADP+ (R10118, EC 1.3.1.10). Catalysed by enoyl-[acyl-carrier protein] reductase I: fabI (CTU_23270).
(6) Glutaryl-[acp] methyl ester => 3-Ketopimeloyl-[acp] methyl ester. Glutaryl-[acp] methyl ester + Malonyl-[acyl-carrier protein] <=> 3-Ketopimeloyl-[acp] methyl ester + CO2 + Acyl-carrier protein (R10119, EC 2.3.1.179, 2.3.1.41). Catalysed by 3-oxoacyl-[acyl-carrier-protein] synthase I: fabB, CTU_40010; 3-oxoacyl-[acyl-carrier-protein] synthase II: fabF, CTU_40040.
(7) 3-Ketopimeloyl-[acp] methyl ester => 3-Hydroxypimeloyl-[acp] methyl ester. 3-Ketopimeloyl-[acp] methyl ester + NADPH + H+ <=> 3-Hydroxypimeloyl-[acp] methyl ester + NADP+ (R10120, EC 1.1.1.100). Catalysed by 3-oxoacyl-[acyl-carrier protein] reductase: fabG, CTU_26310, CTU_26320.
(8) 3-Hydroxypimeloyl-[acp] methyl ester => Enoylpimeloyl-[acp] methyl ester. 3-Hydroxypimeloyl-[acp] methyl ester <=> Enoylpimeloyl-[acp] methyl ester + H2O (R10121, EC 4.2.1.59). Catalysed by 3-hydroxyacyl-[acyl-carrier-protein] dehydratase: fabZ.
(9) Enoylpimeloyl-[acp] methyl ester => Pimeloyl-[acyl-carrier protein] methyl ester. Enoylpimeloyl-[acp] methyl ester + NADPH + H+ <=> Pimeloyl-[acyl-carrier protein] methyl ester + NADP+ (R10122, EC 1.3.1.10). Catalysed by enoyl-[acyl-carrier protein] reductase I: fabI.
(10) Pimeloyl-[acyl-carrier protein] methyl ester => Pimeloyl-[acyl-carrier protein]. Pimeloyl-[acyl-carrier protein] methyl ester + H2O <=> Pimeloyl-[acyl-carrier protein] + Methanol (R09725, EC 3.1.1.85). Catalysed by pimeloyl-[acyl-carrier protein] methyl ester esterase: bioH (CTU_39220).

[Biotin biosynthesis, pimeloyl-ACP/CoA => biotin (module M00123, complete in this genome)]
(1) Pimeloyl-[acyl-carrier protein] => 8-Amino-7-oxononanoate. Pimeloyl-[acyl-carrier protein] + L-Alanine <=> 8-Amino-7-oxononanoate + Acyl-carrier protein + CO2 (R10124, EC 2.3.1.47). Catalysed by 8-amino-7-oxononanoate synthase: bioF (CTU_13730).
(2) New starting compound: Pimeloyl-CoA => 8-Amino-7-oxononanoate. Pimeloyl-CoA + L-Alanine <=> 8-Amino-7-oxononanoate + CoA + CO2 (R03210, EC 2.3.1.47). Catalysed by 8-amino-7-oxononanoate synthase: bioF.
(3) 8-Amino-7-oxononanoate => 7,8-Diaminononanoate. S-Adenosyl-L-methionine + 8-Amino-7-oxononanoate <=> S-Adenosyl-4-methylthio-2-oxobutanoate + 7,8-Diaminononanoate (R03231, EC 2.6.1.62). Catalysed by adenosylmethionine---8-amino-7-oxononanoate aminotransferase: bioA (CTU_13710).
(4) 7,8-Diaminononanoate => Dethiobiotin. ATP + 7,8-Diaminononanoate + CO2 <=> ADP + Orthophosphate + Dethiobiotin (R03182, EC 6.3.3.3). Catalysed by dethiobiotin synthetase: bioD (CTU_13750), ynfK (CTU_22190).
(5) Dethiobiotin => Biotin. Dethiobiotin + Sulfur donor + 2 S-Adenosyl-L-methionine + 2 e- + 2 H+ <=> Biotin + 2 L-Methionine + 2 5'-Deoxyadenosine (R01078, EC 2.8.1.6). Catalysed by biotin synthase: bioB (CTU_13720).

[Further reactions]
8-Amino-7-(carboxyamino)nonanoate => Dethiobiotin. 8-Amino-7-(carboxyamino)nonanoate + ATP <=> Dethiobiotin + ADP + Orthophosphate (R12934, EC 6.3.3.3). Catalysed by dethiobiotin synthetase: bioD, ynfK.
Biotin => Biotinyl-5'-AMP. ATP + Biotin <=> Diphosphate + Biotinyl-5'-AMP (R01074, EC 6.3.4.15). Catalysed by BirA family transcriptional regulator, biotin operon repressor / biotin---[acetyl-CoA-carboxylase] ligase: birA (CTU_02830).
Biotinyl-5'-AMP => Holo-[carboxylase]. Biotinyl-5'-AMP + Apo-[carboxylase] <=> AMP + Holo-[carboxylase] (R05145, EC 6.3.4.15). Catalysed by BirA family transcriptional regulator, biotin operon repressor / biotin---[acetyl-CoA-carboxylase] ligase: birA.
Biotin sulfoxide => Biotin. Biotin sulfoxide + NADPH + H+ <=> Biotin + NADP+ + H2O (R10127, EC 1.-.-.-). Catalysed by biotin/methionine sulfoxide reductase: bisC (CTU_40540).

[Compounds on the reference map, across all species]
L-Lysine; Urea; Biotin; Acyl-[acyl-carrier protein]; 7,8-Diaminononanoate; Pimeloyl-CoA; 8-Amino-7-oxononanoate; Malonyl-[acyl-carrier protein]; Biotinyl-CoA; Dethiobiotin; Pimelate; Biocytin; Biotinyl-5'-AMP; Holo-[carboxylase]; Malonyl-[acp] methyl ester; Pimeloyl-[acyl-carrier protein]; Pimeloyl-[acyl-carrier protein] methyl ester; 3-Ketoglutaryl-[acp] methyl ester; 3-Hydroxyglutaryl-[acp] methyl ester; Enoylglutaryl-[acp] methyl ester; Glutaryl-[acp] methyl ester; 3-Ketopimeloyl-[acp] methyl ester; 3-Hydroxypimeloyl-[acp] methyl ester; Enoylpimeloyl-[acp] methyl ester; Bisnorbiotin; Tetranorbiotin; Biotin sulfoxide; Biotin sulfone

[Modules complete in this genome]
Biotin biosynthesis, pimeloyl-ACP/CoA => biotin (M00123)
Pimeloyl-ACP biosynthesis, BioC-BioH pathway, malonyl-ACP => pimeloyl-ACP (M00572)
